Protein ubiquitination in Drosophila pseudoobscura pseudoobscura

Class: Protein modification. Proteins placed by automatic annotation (unreviewed entries).

Other members. Genes: LOC6903596 (B5DHT8), LOC6899917 (B5DQW5), LOC6899918 (B5DQW6), LOC6899916 (B5DU66), LOC4811669 (Q29CI8), mib1 (Q29D96), sinah (Q29DV0), sina (Q29DV1), APC4 (Q29GQ6), LOC4815679 (Q29IC1), dx (Q29J56), Ube4A (Q29JW1), LOC4816350 (Q29KH6), Ube4B (Q29L61), LOC4813178 (Q2LZ78), elgi (Q2M0J1), Nedd4 (A0A0R3P5G8), Rnf146 (A0A0R3P7B0), LOC117184947 (A0A0R3P8P8), Ltn1 (A0A6I8UBM7), LOC4813761 (A0A6I8UC47), Bre1 (A0A6I8UC56), dbo (A0A6I8UCR2), park (A0A6I8UE73), Cbl (A0A6I8UEC1), LOC4815134 (A0A6I8UFE2), LOC4814846 (A0A6I8UGC2), hiw (A0A6I8UHJ3), HERC2 (A0A6I8UHJ7), mib2 (A0A6I8UJC3), Hakai (A0A6I8UL56), Sce (A0A6I8UMS2), KLHL18 (A0A6I8UR50), LOC4803623 (A0A6I8UTB7), POSH (A0A6I8UTH0), Prp19 (A0A6I8UV11), Smurf (A0A6I8UVC3), Uba1 (A0A6I8UVJ8), SkpB (A0A6I8UW73), LOC6903597 (A0A6I8UX71), HUWE1 (A0A6I8UYW5), LOC6900180 (A0A6I8V1G9), LOC6896928 (A0A6I8V2A5), LOC6897108 (A0A6I8V2L5), dnr1 (A0A6I8V475), SkpF (A0A6I8V495), Su(dx) (A0A6I8V906), mahj (A0A6I8VE05), Hecw (A0A6I8VIR3), sip3 (A0A6I8VQF7), ctrip (A0A6I8VR15), Ufd4 (A0A6I8W098), LOC117184221 (A0A6I8W0C4), LOC4818126 (A0A6I8W0E1), LOC6903619 (A0A6I8W430), LOC117183193 (A0A6I8W4T9), LOC6903667 (A0A6I8W6X0), Ubr1 (A0A6I8WB32), Ubr3 (A0A6I8WBR8)
